A KEGG organism pathway
Organism: Vibrio harveyi (Prokaryotes > Bacteria > other Gammaproteobacteria > Vibrio)
Projected from a reference pathway through KEGG orthologs, so not all of it need apply to this organism.

Reaction sequence 1
1) D-Galactose <=> alpha-D-Galactose (R10619, EC 5.1.3.3). Catalysed by aldose 1-epimerase: galM (AL538_05880), AL538_23460.
2) alpha-D-Galactose => alpha-D-Galactose 1-phosphate. ATP + alpha-D-Galactose <=> ADP + alpha-D-Galactose 1-phosphate (R01092, EC 2.7.1.6). Catalysed by galactokinase: AL538_05885.
3) alpha-D-Galactose 1-phosphate + UDP-glucose <=> UDP-alpha-D-galactose + D-Glucose 1-phosphate. UDP-glucose + alpha-D-Galactose 1-phosphate <=> D-Glucose 1-phosphate + UDP-alpha-D-galactose (R00955, EC 2.7.7.12). Catalysed by UDPglucose--hexose-1-phosphate uridylyltransferase: AL538_05890.
4) UDP-alpha-D-galactose <=> UDP-glucose. UDP-glucose <=> UDP-alpha-D-galactose (R00291, EC 5.1.3.2). Catalysed by UDP-glucose 4-epimerase: galE (AL538_24245), galE (AL538_05895).

Further reactions
D-Tagatose 6-phosphate <=> D-Tagatose 1,6-bisphosphate. D-Tagatose 6-phosphate + ATP <=> D-Tagatose 1,6-bisphosphate + ADP (R03236, EC 2.7.1.11). Catalysed by 6-phosphofructokinase 1: pfkA (AL538_08355).
D-Tagatose 1,6-bisphosphate <=> Glycerone phosphate + D-Glyceraldehyde 3-phosphate (R01069, EC 4.1.2.40). Catalysed by tagatose 1,6-diphosphate aldolase GatY/KbaY: AL538_18930; D-tagatose-1,6-bisphosphate aldolase subunit GatZ/KbaZ: AL538_18965.
D-Tagatose 6-phosphate <=> D-Tagatose 1,6-bisphosphate. CTP + D-Tagatose 6-phosphate <=> CDP + D-Tagatose 1,6-bisphosphate (R03237, EC 2.7.1.11). Catalysed by 6-phosphofructokinase 1: pfkA.
D-Tagatose 6-phosphate <=> D-Tagatose 1,6-bisphosphate. UTP + D-Tagatose 6-phosphate <=> UDP + D-Tagatose 1,6-bisphosphate (R03238, EC 2.7.1.11). Catalysed by 6-phosphofructokinase 1: pfkA.
D-Tagatose 6-phosphate <=> D-Tagatose 1,6-bisphosphate. ITP + D-Tagatose 6-phosphate <=> IDP + D-Tagatose 1,6-bisphosphate (R03239, EC 2.7.1.11). Catalysed by 6-phosphofructokinase 1: pfkA.
Lactose => alpha-D-Glucose + D-Galactose. Lactose + H2O <=> alpha-D-Glucose + D-Galactose (R01678, EC 3.2.1.23). Catalysed by evolved beta-galactosidase subunit alpha: AL538_05915; evolved beta-galactosidase subunit beta: AL538_05920.
alpha-D-Galactosyl-(1->3)-1D-myo-inositol <=> D-Galactose + myo-Inositol. alpha-D-Galactosyl-(1->3)-1D-myo-inositol + H2O <=> myo-Inositol + D-Galactose (R01194, EC 3.2.1.22). Catalysed by alpha-galactosidase: AL538_05185; alpha-galactosidase: AL538_15920, AL538_16220.
Raffinose => Sucrose. Raffinose + H2O <=> D-Galactose + Sucrose (R01103, EC 3.2.1.22). Catalysed by alpha-galactosidase: AL538_05185; alpha-galactosidase: AL538_15920, AL538_16220.
Sucrose => D-Glucose + D-Fructose. Sucrose + H2O <=> D-Fructose + D-Glucose (R00801, EC 3.2.1.10, 3.2.1.20, 3.2.1.26). Catalysed by oligo-1,6-glucosidase: AL538_19950; alpha-glucosidase: AL538_04015; beta-fructofuranosidase: AL538_15335.
Raffinose => Melibiose. Raffinose + H2O <=> Melibiose + D-Fructose (R02410, EC 3.2.1.26). Catalysed by beta-fructofuranosidase: AL538_15335.
Melibiose => D-Galactose + D-Glucose. Melibiose + H2O <=> D-Galactose + D-Glucose (R01101, EC 3.2.1.22). Catalysed by alpha-galactosidase: AL538_05185; alpha-galactosidase: AL538_15920, AL538_16220.
Stachyose => D-Galactose + Raffinose. Stachyose + H2O <=> Raffinose + D-Galactose (R03634, EC 3.2.1.22). Catalysed by alpha-galactosidase: AL538_05185; alpha-galactosidase: AL538_15920, AL538_16220.
Stachyose => D-Gal alpha 1->6D-Gal alpha 1->6D-Glucose. Stachyose + H2O <=> D-Gal alpha 1->6D-Gal alpha 1->6D-Glucose + D-Fructose (R03635, EC 3.2.1.26). Catalysed by beta-fructofuranosidase: AL538_15335.
D-Gal alpha 1->6D-Gal alpha 1->6D-Glucose => Melibiose + D-Galactose. D-Gal alpha 1->6D-Gal alpha 1->6D-Glucose + H2O <=> D-Galactose + Melibiose (R05549, EC 3.2.1.22). Catalysed by alpha-galactosidase: AL538_05185; alpha-galactosidase: AL538_15920, AL538_16220.
D-Glucose 1-phosphate <=> UDP-glucose. UTP + D-Glucose 1-phosphate <=> Diphosphate + UDP-glucose (R00289, EC 2.7.7.9). Catalysed by UTP--glucose-1-phosphate uridylyltransferase: galU (AL538_07570).
D-Glucose 1-phosphate <=> alpha-D-Glucose 6-phosphate (R00959, EC 5.4.2.2). Catalysed by phosphoglucomutase: AL538_13715.
3-beta-D-Galactosyl-sn-glycerol <=> Glycerol + D-Galactose. 3-beta-D-Galactosyl-sn-glycerol + H2O <=> D-Galactose + Glycerol (R01104, EC 3.2.1.22). Catalysed by alpha-galactosidase: AL538_05185; alpha-galactosidase: AL538_15920, AL538_16220.
Epimelibiose <=> D-Mannose + D-Galactose. Epimelibiose + H2O <=> D-Mannose + D-Galactose (R01329, EC 3.2.1.22). Catalysed by alpha-galactosidase: AL538_05185; alpha-galactosidase: AL538_15920, AL538_16220.
Melibiitol <=> D-Sorbitol + D-Galactose. Melibiitol + H2O <=> D-Sorbitol + D-Galactose (R02926, EC 3.2.1.22). Catalysed by alpha-galactosidase: AL538_05185; alpha-galactosidase: AL538_15920, AL538_16220.
N-Acetyl-D-galactosamine => N-Acetyl-D-galactosamine 6-phosphate. N-Acetyl-D-galactosamine + Protein N(pi)-phospho-L-histidine <=> N-Acetyl-D-galactosamine 6-phosphate + Protein histidine (R08366, EC 2.7.1.-). Catalysed by N-acetylgalactosamine PTS system EIIA component: AL538_18940; N-acetylgalactosamine PTS system EIIB component: AL538_18955; N-acetylgalactosamine PTS system EIIC component: AL538_18950; N-acetylgalactosamine PTS system EIID component: AL538_18945.
N-Acetyl-D-galactosamine 6-phosphate => D-Galactosamine 6-phosphate. N-Acetyl-D-galactosamine 6-phosphate + H2O <=> D-Galactosamine 6-phosphate + Acetate (R05168, EC 3.5.1.-). Catalysed by N-acetylgalactosamine-6-phosphate deacetylase: nagA (AL538_18935).
D-Galactosamine 6-phosphate => D-Tagatose 6-phosphate. D-Galactosamine 6-phosphate + H2O <=> D-Tagatose 6-phosphate + Ammonia (R08365, EC 3.5.99.-). Catalysed by D-galactosamine 6-phosphate deaminase/isomerase: AL538_18960.
D-Galactosamine => D-Galactosamine 6-phosphate. D-Galactosamine + Protein N(pi)-phospho-L-histidine <=> D-Galactosamine 6-phosphate + Protein histidine (R08367, EC 2.7.1.-). Catalysed by N-acetylgalactosamine PTS system EIIA component: AL538_18940.

This pathway is Galactose metabolism - Vibrio harveyi.
KEGG pathway vhr00052
Class: Metabolism > Carbohydrate metabolism

Modules complete in this genome
Galactose degradation, Leloir pathway, galactose => alpha-D-glucose-1P (M00632)
UDP-Gal biosynthesis, Gal => UDP-Gal (M00554)
